Streptomycin biosynthesis in Brucella haematophila
Subsystem of 419474.10 (emmamglass/ProbioticsAndWomensHealth), a genome-scale metabolic model of Brucella haematophila. It holds 8 reactions and 31 genes.
The model file names no subsystems; reactions are grouped by the subsystem or pathway that their identifiers have in BiGG, VMH, KEGG or MetaCyc, so a group may be only a fragment of its pathway.
Gene identifiers with a prefix, such as oan:Oant_3043, appear to be sequence matches in KEGG and can belong to other species.

1. Myo-Inositol-1(Or 4)-Monophosphatase, EC 3.1.3.25
   Inositol 3-phosphate + H2O => Phosphate + L-Inositol  (cytosol)
   Genes: oan:Oant_3043 or rle:RL2621 or ret:RHE_CH03573 or bme:BMEI0326 or bsz:DK67_2683 or bme:BMEII0568 or hne:HNE_1365

2. myo-Inositol:NAD+ 2-oxidoreductase, EC 1.1.1.18
   NAD + L-Inositol <=> 2-Inosose + NADH + H+  (cytosol)
   Genes: pchi:PC41400_10920 or eav:EH197_09605 or bmf:BAB2_0528 or pfla:Pflav_072530 or tfa:BW733_08270 or rop:ROP_53120

3. Dttp:Alpha-D-Glucose-1-Phosphate Thymidylyltransferase, EC 2.7.7.24
   Glucose-1-phosphate + TTP <=> dTDPglucose + PPi  (cytosol)
   Genes: xyl:ET495_09035 or oan:Oant_2721

4. Dtdp-Glucose 4,6-Dehydratase, EC 4.2.1.46
   dTDPglucose => H2O + dTDP-4-oxo-6-deoxy-D-glucose  (cytosol)
   Genes: oan:Oant_2719

5. dTDP-4-dehydro-6-deoxy-D-glucose 3,5-epimerase, EC 5.1.3.13
   dTDP-4-oxo-6-deoxy-D-glucose <=> dTDP-4-oxo-L-rhamnose  (cytosol)
   Genes: oan:Oant_2215 or lib:E4T55_12895 or oan:Oant_3389 or oan:Oant_2720

6. Dtdp-4-Dehydrorhamnose Reductase, EC 1.1.1.133
   NADPH + H+ + dTDP-4-oxo-L-rhamnose <=> dTDP-rhamnose + NADP  (cytosol)
   Genes: oah:DR92_2201

7. Hexokinase, EC 2.7.1.1, 2.7.1.2
   ATP + D-Glucose <=> ADP + H+ + D-glucose-6-phosphate  (cytosol)
   Genes: pve:UC34_05890 or hee:hmeg3_19115 or aza:AZKH_2682 or pnr:AT302_01195 or ntr:B0W44_08980 or mum:FCL38_14945 or aon:DEH84_11885 or bms:BRA1049 or cbae:COR50_19990

8. ATP:streptomycin 6-phosphotransferase, EC 2.7.1.72
   Streptomycin + ATP <=> Streptomycin 6-phosphate + ADP + H+  (cytosol)
   Genes: oan:Oant_2501